Gemmobacter-aquarius (paromita98/RECONSTRUCTION-OF-GENOME-SCALE-METABOLIC-MODEL): lipid IVA biosynthesis (P. gingivalis)
Organism: Paragemmobacter aquarius
6 reactions and 3 genes.

1. (R)-3-Hydroxytetradecanoly-[acyl-carrier-protein]:UDP-N-acetyl-glucosamine 3-O-(3-hydroxytetradecanoyl)transferase (rxn06729_c0), EC 2.3.1.129
   UDP-N-acetylglucosamine + HMA → UDP-3-O-(beta-hydroxymyristoyl)-N-acetylglucosamine + ACP  (cytosol)
   Genes: NZ_CP028918_1_1963246_1962476
   KEGG R04567; MetaNetX MNXR105028

2. UDP-3-O-[(3R)-3-hydroxymyristoyl]-N-acetylglucosamine amidohydrolase (rxn03146_c0), EC 3.5.1.108
   H2O + UDP-3-O-(beta-hydroxymyristoyl)-N-acetylglucosamine ⇌ Acetate + UDP-3-O-(beta-hydroxymyristoyl)-D-glucosamine  (cytosol)
   Genes: NZ_CP028918_1_925467_926303
   KEGG R04587; MetaNetX MNXR105110

3. (3R)-3-hydroxymyristoyl-[acyl-carrier protein]:UDP-3-O-[(3R)-3-hydroxymyristoyl]-alpha-D-glucosamine N-acetyltransferase (rxn06723_c0), EC 2.3.1.191
   UDP-3-O-(beta-hydroxymyristoyl)-D-glucosamine + HMA → H+ + UDP-2,3-bis(3-hydroxytetradecanoyl)glucosamine + ACP  (cytosol)
   KEGG R04550; MetaNetX MNXR105007

4. UDP-2,3-bis[(3R)-3-hydroxymyristoyl]-alpha-D-glucosamine 2,3-bis[(3R)-3-hydroxymyristoyl]-beta-D-glucosaminyl 1-phosphate phosphohydrolase (rxn03130_c0), EC 3.6.1.54
   H2O + UDP-2,3-bis(3-hydroxytetradecanoyl)glucosamine → 2 H+ + UMP + Lipid X  (cytosol)
   KEGG R04549; MetaNetX MNXR105170

5. UDP-2,3-bis(3-hydroxytetradecanoyl)glucosamine:2,3-bis-(3-hydroxytetradecanoyl)-alpha-D-glucosaminyl-1-phosphate 2,3-bis(3-hydroxytetradecanoyl)-glucosaminyltransferase (rxn03159_c0), EC 2.4.1.182
   UDP-2,3-bis(3-hydroxytetradecanoyl)glucosamine + Lipid X ⇌ UDP + Lipid A disaccharide  (cytosol)
   KEGG R04606; MetaNetX MNXR101119

6. ATP:2,3,2',3'-tetrakis(3-hydroxytetradecanoyl)-D-glucosaminyl-beta-D-1,6-glucosaminyl-alpha-phosphate 4-O'-phosphotransferase (rxn03181_c0), EC 2.7.1.130
   ATP + Lipid A disaccharide → H+ + ADP + Lipid IV(A)  (cytosol)
   Genes: NZ_CP028918_1_31658_30699
   KEGG R04657; MetaNetX MNXR104762

Genes: NZ_CP028918_1_925467_926303, NZ_CP028918_1_31658_30699, NZ_CP028918_1_1963246_1962476